A KEGG organism pathway
Organism: Lipotes vexillifer (Yangtze River dolphin) (Eukaryotes > Animals > Mammals > Artiodactyla)
Genes are placed on KEGG's reference pathway by orthology. The organism may not use every step.

## Interactions and regulation (reference wiring, genes placed by orthology)
  VAMP1/VAMP2/VAMP3 activates the complex of SNAP23/103077489 [SNAP23] + STX1A group (STX1A, STX1B, STX2, STX3, STX4).
  VAMP4 activates the complex of SNAP23/103077489 [SNAP23] + STX1A group.
  VAMP4 activates the complex of STX16 + STX6 + VTI1B/VTI1A.
  YKT6 activates the complex of VTI1B/VTI1A + STX8 + STX7.
  BET1/BET1L activates the complex of SEC22B + GOSR2 + STX5.
  SEC22B activates the complex of BNIP1 + USE1 + STX18.

## Genes
  STX1A (103078240): syntaxin-1A [K04560]
  STX1B (103078832): syntaxin-1B isoform X1 [K08486]
  STX2 (103082314): syntaxin-2 [K08486]
  STX3 (103082588): syntaxin-3 [K08486]
  STX11 (103083460): syntaxin-11 [K08487]
  STX19 (103088845): syntaxin-19 [K08487]
  STX7 (103080401): syntaxin-7 [K08488]
  STX16 (103084282): syntaxin-16 isoform X1 [K08489]
  STX5 (103072146): syntaxin-5 isoform X1 [K08490]
  STX17 (103070122): syntaxin-17 [K08491]
  STX18 (103090733): syntaxin-18 [K08492]
  VTI1B (103068769): vesicle transport through interaction with t-SNAREs homolog 1B [K08493]
  VTI1A (103084106): vesicle transport through interaction with t-SNAREs homolog 1A [K08493]
  GOSR1 (103068523): Golgi SNAP receptor complex member 1 isoform X1 [K08495]
  GOSR2 (103080986): Golgi SNAP receptor complex member 2 [K08496]
  BNIP1 (103075108): vesicle transport protein SEC20 isoform X1 [K08497]
  STX6 (103071528): syntaxin-6 [K08498]
  STX8 (103078192): syntaxin-8 [K08501]
  BET1 (103068963): BET1 homolog [K08504]
  BET1L (103073163): BET1-like protein [K08504]
  USE1 (103073318): vesicle transport protein USE1 [K08507]
  103077489: synaptosomal-associated protein 23-like isoform X1 [K08508]
  SNAP23 (103087100): synaptosomal-associated protein 23 isoform X1 [K08508]
  SNAP29 (103090728): synaptosomal-associated protein 29 [K08509]
  VAMP1 (103073840): vesicle-associated membrane protein 1 [K08510]
  VAMP8 (103089427): vesicle-associated membrane protein 8 [K08512]
  VAMP4 (103075595): vesicle-associated membrane protein 4 isoform X1 [K08513]
  VAMP5 (103078321): vesicle-associated membrane protein 5 [K08514]
  VAMP7 (103088397): vesicle-associated membrane protein 7-like isoform X1 [K08515]
  103090091: vesicle-associated membrane protein 712-like [K08515]
  YKT6 (103074925): synaptobrevin homolog YKT6 [K08516]
  SEC22B (103083868): vesicle-trafficking protein SEC22b-like [K08517]
  STX4 (103078547): syntaxin-4 [K13502]
  VAMP2 (103071117): vesicle-associated membrane protein 2 [K13504]
  VAMP3 (103081220): vesicle-associated membrane protein 3 [K13505]

This pathway is SNARE interactions in vesicular transport - Lipotes vexillifer (Yangtze River dolphin).
KEGG pathway lve04130
Class: Genetic Information Processing > Folding, sorting and degradation
